Limonene and pinene degradation - Bradyrhizobium canariense
KEGG pathway bcan00903
Organism: Bradyrhizobium canariense (Prokaryotes > Bacteria > Alphaproteobacteria > Bradyrhizobium)
Derived from the reference map by orthology, which does not show that the pathway is active here.
Class: Metabolism > Metabolism of terpenoids and polyketides

## Reactions
- Perillyl aldehyde => Perillic acid. Perillyl aldehyde + H2O + NAD+ <=> Perillic acid + NADH + H+ (R06366, EC 1.2.1.3). Catalysed by aldehyde dehydrogenase (NAD+): BcanWSM471_08440, BcanWSM471_13460, BcanWSM471_16340, BcanWSM471_33415.
- (R)-Limonene => Limonene-1,2-epoxide. (R)-Limonene + NADH + Oxygen + H+ <=> Limonene-1,2-epoxide + NAD+ + H2O (R06398, EC 1.14.13.107). Catalysed by limonene 1,2-monooxygenase: BcanWSM471_36345.
- (S)-Limonene => (4S)-Limonene-1,2-epoxide. (S)-Limonene + NADH + H+ + Oxygen <=> (4S)-Limonene-1,2-epoxide + NAD+ + H2O (R09385, EC 1.14.13.107). Catalysed by limonene 1,2-monooxygenase: BcanWSM471_36345.
- (S)-Limonene => (4S)-Limonene-1,2-epoxide. (S)-Limonene + NADPH + Oxygen + H+ <=> (4S)-Limonene-1,2-epoxide + NADP+ + H2O (R09389, EC 1.14.13.107). Catalysed by limonene 1,2-monooxygenase: BcanWSM471_36345.
- (R)-Limonene => Limonene-1,2-epoxide. (R)-Limonene + NADPH + Oxygen + H+ <=> Limonene-1,2-epoxide + NADP+ + H2O (R09393, EC 1.14.13.107). Catalysed by limonene 1,2-monooxygenase: BcanWSM471_36345.
